Protein modification > glycosylation > N-linked glycosylation > complex N-glycan maturation > beta-1,3-galactosyltransferase
Coffea canephora, MapMan bin assignment (PLAZA 5.0)

Identifier: 18.1.1.6.9
Parent bin: Protein modification > glycosylation > N-linked glycosylation > complex N-glycan maturation

Genes assigned to this bin (1):
- Cc11_g12920
